Pathway: Alanine, aspartate and glutamate metabolism - Kingella potus
KEGG pathway kpot00250
Organism: Kingella potus (Prokaryotes > Bacteria > Betaproteobacteria > Kingella)
The steps and any description are KEGG's general ones. This genome's genes are matched to them by orthology.
Class: Metabolism > Amino acid metabolism

Reactions:
- L-Glutamate <=> Ammonia + 2-Oxoglutarate. L-Glutamate + NADP+ + H2O <=> 2-Oxoglutarate + Ammonia + NADPH + H+ (R00248, EC 1.4.1.4). Catalysed by glutamate dehydrogenase (NADP+): gdhA (LVJ84_06395).
- L-Glutamine => Ammonia + L-Glutamate. L-Glutamine + H2O <=> L-Glutamate + Ammonia (R00256, EC 6.3.5.5). Catalysed by carbamoyl-phosphate synthase small subunit: carA (LVJ84_01005).
- L-Glutamine => Carbamoyl phosphate. 2 ATP + L-Glutamine + HCO3- + H2O <=> 2 ADP + Orthophosphate + L-Glutamate + Carbamoyl phosphate (R00575, EC 6.3.5.5). Catalysed by carbamoyl-phosphate synthase small subunit: carA.
- L-Glutamine => 5-Phosphoribosylamine. 5-Phosphoribosylamine + Diphosphate + L-Glutamate <=> L-Glutamine + 5-Phospho-alpha-D-ribose 1-diphosphate + H2O (R01072, EC 2.4.2.14). Catalysed by amidophosphoribosyltransferase: purF (LVJ84_03025).
- L-Aspartate <=> Oxaloacetate. L-Aspartate + 2-Oxoglutarate <=> Oxaloacetate + L-Glutamate (R00355, EC 2.6.1.1). Catalysed by aspartate aminotransferase: LVJ84_07785.
- L-Aspartate => Fumarate. L-Aspartate <=> Fumarate + Ammonia (R00490, EC 4.3.1.1). Catalysed by aspartate ammonia-lyase: aspA (LVJ84_00220).
- L-Aspartate => N6-(1,2-Dicarboxyethyl)-AMP. GTP + IMP + L-Aspartate <=> GDP + Orthophosphate + N6-(1,2-Dicarboxyethyl)-AMP (R01135, EC 6.3.4.4). Catalysed by adenylosuccinate synthase: LVJ84_05435.
- L-Aspartate => N-Carbamoyl-L-aspartate. Carbamoyl phosphate + L-Aspartate <=> Orthophosphate + N-Carbamoyl-L-aspartate (R01397, EC 2.1.3.2). Catalysed by aspartate carbamoyltransferase catalytic subunit: pyrB (LVJ84_13305).
- N-(L-Arginino)succinate => Fumarate. N-(L-Arginino)succinate <=> Fumarate + L-Arginine (R01086, EC 4.3.2.1). Catalysed by argininosuccinate lyase: argH (LVJ84_05290).
